Organism: Moorella mulderi DSM 14980. Proteins placed by automatic annotation (unreviewed entries).

Sub-pathway: L-homocysteine from S-adenosyl-L-homocysteine
Step 1 of 1: adenosylhomocysteinase (EC 3.13.2.1). Genes: ahcY (MOMUL_13580, A0A151AYP0)
  S-adenosyl-L-homocysteine + H2O = L-homocysteine + adenosine [RHEA:21708]

Pathway: L-homocysteine biosynthesis (amino-acid biosynthesis) in Moorella mulderi DSM 14980.
